CDP-diacylglycerol biosynthesis in Vigna unguiculata

Class: Phospholipid metabolism. Proteins placed by automatic annotation (unreviewed entries).

Sub-pathway: CDP-diacylglycerol from sn-glycerol 3-phosphate
Step 1 of 3: glycerol-3-phosphate 1-O-acyltransferase (EC 2.3.1.15). Genes: DEO72_LG4g1784 (A0A4D6LS74)
  sn-glycerol 3-phosphate + an acyl-CoA = a 1-acyl-sn-glycero-3-phosphate + CoA [RHEA:15325]
Step 2 of 3: 1-acylglycerol-3-phosphate O-acyltransferase (EC 2.3.1.51). Genes: DEO72_LG3g3070 (A0A4D6LIV8), DEO72_LG6g2166 (A0A4D6MBK4), DEO72_LG7g175 (A0A4D6MD39), DEO72_LG9g243 (A0A4D6MUU0), DEO72_LG10g400 (A0A4D6N8M2)
  a 1-acyl-sn-glycero-3-phosphate + an acyl-CoA = a 1,2-diacyl-sn-glycero-3-phosphate + CoA [RHEA:19709]
Step 3 of 3: phosphatidate cytidylyltransferase (EC 2.7.7.41). Genes: AT4G22340 (A6H5A4), DEO72_LG7g3067 (A0A4D6MP65), DEO72_LG9g2632 (A0A4D6N3U4)
  a 1,2-diacyl-sn-glycero-3-phosphate + CTP + H(+) = a CDP-1,2-diacyl-sn-glycerol + diphosphate [RHEA:16229]

Not placed at a step:
Member. Genes: DEO72_LG2g4123 (A0A4D6L5M6)
  DNA(n) + a 2'-deoxyribonucleoside 5'-triphosphate = DNA(n+1) + diphosphate [RHEA:22508]
Other members. Genes: DEO72_LG2g4150 (A0A4D6L5L8)
